LPS O-antigen biosynthesis in Tolumonas osonensis

Class: Bacterial outer membrane biogenesis. Proteins placed by automatic annotation (unreviewed entries).

Member: dTDP-4-dehydrorhamnose reductase (EC 1.1.1.133). Genes: HNR75_001976 (A0A841GH96)
  dTDP-beta-L-rhamnose + NADP(+) = dTDP-4-dehydro-beta-L-rhamnose + NADPH + H(+) [RHEA:21796]
